A KEGG organism pathway
Organism: Aeromonas bestiarum (Prokaryotes > Bacteria > other Gammaproteobacteria > Aeromonas)
Derived from the reference map by orthology, which does not show that the pathway is active here.

Reactions:
* 5-Carboxy-2-pentenoyl-CoA => (3S)-3-Hydroxyadipyl-CoA. 5-Carboxy-2-pentenoyl-CoA + H2O <=> (3S)-3-Hydroxyadipyl-CoA (R06942, EC 4.2.1.17). Catalysed by 3-hydroxyacyl-CoA dehydrogenase / enoyl-CoA hydratase / 3-hydroxybutyryl-CoA epimerase: fadJ (IU367_11500); 3-hydroxyacyl-CoA dehydrogenase / enoyl-CoA hydratase / 3-hydroxybutyryl-CoA epimerase / enoyl-CoA isomerase: fadB (IU367_21300).
* (3S)-3-Hydroxyadipyl-CoA => 3-Oxoadipyl-CoA. (3S)-3-Hydroxyadipyl-CoA + NAD+ <=> 3-Oxoadipyl-CoA + NADH + H+ (R06941, EC 1.1.1.35). Catalysed by 3-hydroxyacyl-CoA dehydrogenase / enoyl-CoA hydratase / 3-hydroxybutyryl-CoA epimerase: fadJ; 3-hydroxyacyl-CoA dehydrogenase / enoyl-CoA hydratase / 3-hydroxybutyryl-CoA epimerase / enoyl-CoA isomerase: fadB.

The pathway described above: Caprolactam degradation - Aeromonas bestiarum
KEGG pathway abes00930
Class: Metabolism > Xenobiotics biodegradation and metabolism
